Pathway: Arginine biosynthesis - Rosistilla ulvae
KEGG pathway ruv00220
Organism: Rosistilla ulvae (Prokaryotes > Bacteria > Planctomycetota > Rosistilla)
The steps and any description are KEGG's general ones. This genome's genes are matched to them by orthology.
Class: Metabolism > Amino acid metabolism

[Ornithine biosynthesis, glutamate => ornithine (module M00028, complete in this genome)]
1. L-Glutamate => N-Acetyl-L-glutamate. Acetyl-CoA + L-Glutamate <=> CoA + N-Acetyl-L-glutamate (R00259, EC 2.3.1.1). Catalysed by amino-acid N-acetyltransferase: argA (EC9_51970); glutamate N-acetyltransferase / amino-acid N-acetyltransferase: argJ (EC9_36970).
2. N-Acetyl-L-glutamate => N-Acetyl-L-glutamate 5-phosphate. ATP + N-Acetyl-L-glutamate <=> ADP + N-Acetyl-L-glutamate 5-phosphate (R02649, EC 2.7.2.8). Catalysed by acetylglutamate kinase: argB (EC9_30560).
3. N-Acetyl-L-glutamate 5-phosphate => N-Acetyl-L-glutamate 5-semialdehyde. N-Acetyl-L-glutamate 5-semialdehyde + Orthophosphate + NADP+ <=> N-Acetyl-L-glutamate 5-phosphate + NADPH + H+ (R03443, EC 1.2.1.38). Catalysed by N-acetyl-gamma-glutamyl-phosphate reductase: argC (EC9_23340).
4. N-Acetyl-L-glutamate 5-semialdehyde => N-Acetylornithine. N-Acetylornithine + 2-Oxoglutarate <=> N-Acetyl-L-glutamate 5-semialdehyde + L-Glutamate (R02283, EC 2.6.1.11). Catalysed by acetylornithine/N-succinyldiaminopimelate aminotransferase: argD_1 (EC9_30570).
5. N-Acetylornithine => L-Ornithine. N-Acetylornithine + H2O <=> Acetate + L-Ornithine (R00669, EC 3.5.1.16). Catalysed by acetylornithine deacetylase: argE_1 (EC9_01410), argE_2 (EC9_51960). Alternatively: N-Acetylornithine + L-Glutamate <=> L-Ornithine + N-Acetyl-L-glutamate (R02282, EC 2.3.1.35). Catalysed by glutamate N-acetyltransferase / amino-acid N-acetyltransferase: argJ.

[Arginine biosynthesis, ornithine => arginine (module M00844, complete in this genome)]
1. Carbamoyl phosphate + L-Ornithine => L-Citrulline. Carbamoyl phosphate + L-Ornithine <=> Orthophosphate + L-Citrulline (R01398, EC 2.1.3.3). Catalysed by ornithine carbamoyltransferase: argF (EC9_30580).
2. L-Citrulline + L-Aspartate => N-(L-Arginino)succinate. ATP + L-Citrulline + L-Aspartate <=> AMP + Diphosphate + N-(L-Arginino)succinate (R01954, EC 6.3.4.5). Catalysed by argininosuccinate synthase: argG (EC9_08730).
3. N-(L-Arginino)succinate => L-Arginine + Fumarate. N-(L-Arginino)succinate <=> Fumarate + L-Arginine (R01086, EC 4.3.2.1). Catalysed by argininosuccinate lyase: EC9_28510.

[Ornithine-ammonia cycle (module M00978, partly present)]
1. Ammonia => L-Glutamine. ATP + L-Glutamate + Ammonia <=> ADP + Orthophosphate + L-Glutamine (R00253, EC 6.3.1.2). Catalysed by glutamine synthetase: glnA1 (EC9_34620), glnII (EC9_47380).
2. L-Glutamine => Carbamoyl phosphate. 2 ATP + L-Glutamine + HCO3- + H2O <=> 2 ADP + Orthophosphate + L-Glutamate + Carbamoyl phosphate (R00575, EC 6.3.5.5). Catalysed by carbamoyl-phosphate synthase large subunit: carB (EC9_24550); carbamoyl-phosphate synthase small subunit: carA (EC9_07780).
3. Carbamoyl phosphate => L-Citrulline. Reaction R01398 (argF), as in step 1 of module M00844.
4. L-Citrulline => N-(L-Arginino)succinate. Reaction R01954 (argG), as in step 2 of module M00844.
5. N-(L-Arginino)succinate => L-Arginine. Reaction R01086 (EC9_28510), as in step 3 of module M00844.
6. L-Arginine => CO2 + Ammonia. Reaction R13308. No gene is listed for this step.

[Further reactions]
- N-Acetyl-L-citrulline => L-Citrulline. N-Acetyl-L-citrulline + H2O <=> Acetate + L-Citrulline (R09107, EC 3.5.1.16). Catalysed by acetylornithine deacetylase: argE_1, argE_2.
- L-Glutamate <=> Ammonia. L-Glutamate + NAD+ + H2O <=> 2-Oxoglutarate + Ammonia + NADH + H+ (R00243, EC 1.4.1.3). Catalysed by glutamate dehydrogenase (NAD(P)+): gdhA_3 (EC9_43490).
- L-Glutamate <=> Ammonia. L-Glutamate + NADP+ + H2O <=> 2-Oxoglutarate + Ammonia + NADPH + H+ (R00248, EC 1.4.1.3, 1.4.1.4). Catalysed by glutamate dehydrogenase (NAD(P)+): gdhA_3; glutamate dehydrogenase (NADP+): gdhA_1 (EC9_26160), gdhA_2 (EC9_32300).
- L-Glutamine => Ammonia. L-Glutamine + H2O <=> L-Glutamate + Ammonia (R00256, EC 3.5.1.2, 6.3.5.5). Catalysed by carbamoyl-phosphate synthase large subunit: carB; carbamoyl-phosphate synthase small subunit: carA; phosphoribosylformylglycinamidine synthase subunit PurQ / glutaminase: purQ (EC9_37000).
- 2-Oxoglutarate => L-Glutamate. L-Aspartate + 2-Oxoglutarate <=> Oxaloacetate + L-Glutamate (R00355, EC 2.6.1.1). Catalysed by aspartate aminotransferase: EC9_01900.

[Modules complete in this genome]
- Ornithine biosynthesis, glutamate => ornithine (M00028)
- Arginine biosynthesis, ornithine => arginine (M00844)
